MapMan bin: DNA damage response > nucleotide excision repair (NER) > global genome nucleotide excision repair (GG-NER) > UV-damaged DNA-binding protein (UV-DDB) heterodimer > ubiquitination complex adapter component DDB1
Species: Helianthus annuus
Database: MapMan bin assignment (PLAZA 5.0)
Identifier: 14.6.1.3.1
Parent bin: DNA damage response > nucleotide excision repair (NER) > global genome nucleotide excision repair (GG-NER) > UV-damaged DNA-binding protein (UV-DDB) heterodimer

Genes assigned to this bin (2):
- HanXRQChr04g0113571
- HanXRQChr15g0481541
